A KEGG organism pathway
Organism: Paracoccus liaowanqingii (Prokaryotes > Bacteria > Alphaproteobacteria > Paracoccus)
The steps and any description are KEGG's general ones. This genome's genes are matched to them by orthology.
Only part of this genome's gene assignments is listed here.

Reaction sequence 1
1. Uracil <=> 5,6-Dihydrouracil. 5,6-Dihydrouracil + NAD+ <=> Uracil + NADH + H+ (R00977, EC 1.3.1.1). Catalysed by dihydropyrimidine dehydrogenase (NAD+) subunit PreT: E4191_04160; dihydropyrimidine dehydrogenase (NAD+) subunit PreA: preA (E4191_04155).
2. 5,6-Dihydrouracil <=> 3-Ureidopropionate. 5,6-Dihydrouracil + H2O <=> 3-Ureidopropionate (R02269, EC 3.5.2.2). Catalysed by dihydropyrimidinase: hydA (E4191_03525), hydA (E4191_03800), hydA (E4191_07470).
3. 3-Ureidopropionate <=> beta-Alanine. 3-Ureidopropionate + H2O <=> beta-Alanine + CO2 + Ammonia (R00905, EC 3.5.1.6). Catalysed by beta-ureidopropionase / N-carbamoyl-L-amino-acid hydrolase: E4191_07465.
4. New starting compound: Thymine => (R)-5,6-Dihydrothymine. (R)-5,6-Dihydrothymine + NAD+ <=> Thymine + NADH + H+ (R11026, EC 1.3.1.1). Catalysed by dihydropyrimidine dehydrogenase (NAD+) subunit PreT: E4191_04160; dihydropyrimidine dehydrogenase (NAD+) subunit PreA: preA.
5. (R)-5,6-Dihydrothymine => (R)-3-Ureidoisobutyrate. (R)-5,6-Dihydrothymine + H2O <=> (R)-3-Ureidoisobutyrate (R03055, EC 3.5.2.2). Catalysed by dihydropyrimidinase: hydA.
6. (R)-3-Ureidoisobutyrate => (R)-3-Amino-2-methylpropanoate. (R)-3-Ureidoisobutyrate + H2O <=> (R)-3-Amino-2-methylpropanoate + CO2 + Ammonia (R04666, EC 3.5.1.6). Catalysed by beta-ureidopropionase / N-carbamoyl-L-amino-acid hydrolase: E4191_07465.

Further reactions
Propenoyl-CoA <=> 3-Hydroxypropionyl-CoA. 3-Hydroxypropionyl-CoA <=> Propenoyl-CoA + H2O (R03045, EC 4.2.1.17). Catalysed by 3-hydroxyacyl-CoA dehydrogenase / enoyl-CoA hydratase / 3-hydroxybutyryl-CoA epimerase: E4191_12540.
3-Oxopropanoate => Acetyl-CoA. 3-Oxopropanoate + CoA + NAD+ <=> Acetyl-CoA + CO2 + NADH + H+ (R00705, EC 1.2.1.18, 1.2.1.27). Catalysed by malonate-semialdehyde dehydrogenase (acetylating) / methylmalonate-semialdehyde dehydrogenase: E4191_11340.
3-Oxopropanoate => Acetyl-CoA. 3-Oxopropanoate + CoA + NADP+ <=> Acetyl-CoA + CO2 + NADPH + H+ (R00706, EC 1.2.1.18). Catalysed by malonate-semialdehyde dehydrogenase (acetylating) / methylmalonate-semialdehyde dehydrogenase: E4191_11340.
3-Oxopropanoate <=> beta-Alanine. L-Alanine + 3-Oxopropanoate <=> Pyruvate + beta-Alanine (R00907, EC 2.6.1.18). Catalysed by beta-alanine--pyruvate transaminase: E4191_07460.
beta-Alanine => Pantothenate. ATP + (R)-Pantoate + beta-Alanine <=> AMP + Diphosphate + Pantothenate (R02473, EC 6.3.2.1). Catalysed by pantoate--beta-alanine ligase: E4191_12065.
Malonyl-CoA => Acetyl-CoA. Malonyl-CoA <=> Acetyl-CoA + CO2 (R00233, EC 4.1.1.9). Catalysed by malonyl-CoA decarboxylase: E4191_21210.
3-Aminopropanal => beta-Alanine. 3-Aminopropanal + NAD+ + H2O <=> beta-Alanine + NADH + H+ (R00904, EC 1.2.1.3). Catalysed by aldehyde dehydrogenase (NAD+): E4191_01375, E4191_03015, E4191_20270.
4-Aminobutyraldehyde => 4-Aminobutanoate. 4-Aminobutyraldehyde + NAD+ + H2O <=> 4-Aminobutanoate + NADH + H+ (R02549, EC 1.2.1.3). Catalysed by aldehyde dehydrogenase (NAD+): E4191_01375, E4191_03015, E4191_20270.

This pathway is beta-Alanine metabolism - Paracoccus liaowanqingii.
KEGG pathway plia00410
Class: Metabolism > Metabolism of other amino acids

Modules complete in this genome
Pyrimidine degradation, uracil => beta-alanine, thymine => 3-aminoisobutanoate (M00046)
